A KEGG organism pathway
Organism: Deefgea piscis (Prokaryotes > Bacteria > Betaproteobacteria > Deefgea)
Derived from the reference map by orthology, which does not show that the pathway is active here.

Reaction sequence 1 (genes listed for only part of it):
Step 1: Glycine => L-Serine. 5,10-Methylenetetrahydrofolate + Glycine + H2O <=> Tetrahydrofolate + L-Serine (R00945, EC 2.1.2.1). Catalysed by glycine hydroxymethyltransferase: HQN60_13355.
Step 2: L-Serine => Hydroxypyruvate. L-Serine + Glyoxylate <=> Hydroxypyruvate + Glycine (R00588, EC 2.6.1.45). Catalysed by alanine-glyoxylate transaminase / serine-glyoxylate transaminase / serine-pyruvate transaminase: HQN60_06100.
Step 3: Hydroxypyruvate => D-Glycerate. D-Glycerate + NAD+ <=> Hydroxypyruvate + NADH + H+ (R01388, EC 1.1.1.29). Catalysed by glycerate dehydrogenase: HQN60_00645.
Step 4: D-Glycerate => 2-Phospho-D-glycerate. Reaction R08572. No gene is listed for this step.
Step 5: 2-Phospho-D-glycerate <=> Phosphoenolpyruvate. 2-Phospho-D-glycerate <=> Phosphoenolpyruvate + H2O (R00658, EC 4.2.1.11). Catalysed by enolase 1/2/3: eno (HQN60_13780).
Step 6: Phosphoenolpyruvate => Oxaloacetate. Orthophosphate + Oxaloacetate <=> H2O + Phosphoenolpyruvate + CO2 (R00345, EC 4.1.1.31). Catalysed by phosphoenolpyruvate carboxylase: ppc (HQN60_10655).
Step 7: Oxaloacetate => (S)-Malate. (S)-Malate + NAD+ <=> Oxaloacetate + NADH + H+ (R00342, EC 1.1.1.37). Catalysed by malate dehydrogenase: HQN60_13115.
Step 8: (S)-Malate => L-Malyl-CoA. Reaction R01256. No gene is listed for this step.
Step 9: L-Malyl-CoA => Glyoxylate. Reaction R00473. No gene is listed for this step.
Step 10: Glyoxylate => Glycine. Reaction R00588 (HQN60_06100), as in step 2 of reaction sequence 1.

Reaction sequence 2 (genes listed for only part of it):
Step 1: 3-Phospho-D-glycerate => 3-Phosphonooxypyruvate. Reaction R01513. No gene is listed for this step.
Step 2: 3-Phosphonooxypyruvate => O-Phospho-L-serine. O-Phospho-L-serine + 2-Oxoglutarate <=> 3-Phosphonooxypyruvate + L-Glutamate (R04173, EC 2.6.1.52). Catalysed by phosphoserine aminotransferase: serC (HQN60_00780).
Step 3: O-Phospho-L-serine => L-Serine. O-Phospho-L-serine + H2O <=> L-Serine + Orthophosphate (R00582, EC 3.1.3.3). Catalysed by phosphoserine phosphatase: serB (HQN60_12810); phosphoserine / homoserine phosphotransferase: thrH (HQN60_15865).

Reaction sequence 3 (genes listed for only part of it):
Step 1: Formaldehyde => Glycerone. Reaction R01440. No gene is listed for this step.
Step 2: Glycerone => Glycerone phosphate. Reaction R01011. No gene is listed for this step.
Step 3: Glycerone phosphate <=> D-Fructose 1,6-bisphosphate. D-Fructose 1,6-bisphosphate <=> Glycerone phosphate + D-Glyceraldehyde 3-phosphate (R01068, EC 4.1.2.13). Catalysed by fructose-bisphosphate aldolase, class II: HQN60_10875.
Step 4: D-Fructose 1,6-bisphosphate => D-Fructose 6-phosphate. D-Fructose 1,6-bisphosphate + H2O <=> D-Fructose 6-phosphate + Orthophosphate (R00762, EC 3.1.3.11). Catalysed by fructose-1,6-bisphosphatase I: HQN60_11920.

Further reactions:
* Acetate <=> Acetyl phosphate. ATP + Acetate <=> ADP + Acetyl phosphate (R00315, EC 2.7.2.1). Catalysed by acetate kinase: HQN60_03035, HQN60_05835.
* Acetyl phosphate <=> Acetyl-CoA. Acetyl-CoA + Orthophosphate <=> CoA + Acetyl phosphate (R00230, EC 2.3.1.8). Catalysed by phosphate acetyltransferase: HQN60_03040; phosphate acetyltransferase: pta (HQN60_06225).
* Acetate <=> Acetyl-CoA. ATP + Acetate + CoA <=> AMP + Diphosphate + Acetyl-CoA (R00235, EC 6.2.1.1). Catalysed by acetyl-CoA synthetase: acs (HQN60_02900).
* (2R)-3-Sulfolactate => 3-Sulfopyruvate. (2R)-3-Sulfolactate + NAD+ <=> 3-Sulfopyruvate + NADH + H+ (R07136, EC 1.1.1.37). Catalysed by malate dehydrogenase: HQN60_13115.
* L-Serine => 5,10-Methylenetetrahydromethanopterin. L-Serine + 5,6,7,8-Tetrahydromethanopterin <=> 5,10-Methylenetetrahydromethanopterin + Glycine + H2O (R09099, EC 2.1.2.1). Catalysed by glycine hydroxymethyltransferase: HQN60_13355.
* 2-Phospho-D-glycerate <=> 3-Phospho-D-glycerate (R01518, EC 5.4.2.12). Catalysed by 2,3-bisphosphoglycerate-independent phosphoglycerate mutase: HQN60_08580.
* Pyruvate => Phosphoenolpyruvate. ATP + Pyruvate + H2O <=> AMP + Phosphoenolpyruvate + Orthophosphate (R00199, EC 2.7.9.2). Catalysed by pyruvate, water dikinase: ppsA (HQN60_11860).
* Trimethylamine N-oxide => Trimethylamine. Trimethylamine + 2 Ferricytochrome c + H2O <=> Trimethylamine N-oxide + 2 Ferrocytochrome c + 2 H+ (R02560, EC 1.7.2.3). Catalysed by trimethylamine-N-oxide reductase (cytochrome c): torA (HQN60_12460).

Other genes on the map:
* torC (HQN60_12455): pentaheme c-type cytochrome TorC [K03532]
* torD (HQN60_12465): molecular chaperone TorD [K03533]

The pathway described above: Methane metabolism - Deefgea piscis
KEGG pathway dee00680
Class: Metabolism > Energy metabolism
